Organism: Chara braunii
Source: MapMan bin assignment (PLAZA 5.0)

Genes assigned to this bin (1):
- CBR_g81579

MapMan bin: RNA processing > RNA modification > pseudouridylation > tRNA pseudouridine synthase (Pus10)
Identifier: 16.5.3.5
Parent bin: RNA processing > RNA modification > pseudouridylation
